AGORA2 Lachnospiraceae nov ERR1022380: Biotin metabolism
Organism: Lachnospiraceae nov ERR1022380
4 reactions and 6 genes.
Reactions are grouped by the subsystem they have in other AGORA2 strains.

1. adenosylmethionine-8-amino-7-oxononanoate transaminase (AMAOTr), EC 2.6.1.62
   8-Amino-7-oxononanoate + S-Adenosyl-L-methionine <=> S-Adenosyl-4-methylthio-2-oxobutanoate + 7,8-Diaminononanoate  (cytoplasm)
   Genes: ERR1022380.contigs.RAST.CDS.2727

2. dethiobiotin synthase (DBTS), EC 6.3.3.3
   ATP + CO2 + 7,8-Diaminononanoate => ADP + Dethiobiotin + 3 H+ + phosphate  (cytoplasm)
   Genes: ERR1022380.contigs.RAST.CDS.2726

3. Biotin synthase (BTS4), EC 2.8.1.6
   S-Adenosyl-L-methionine + Dethiobiotin + Sulfur => Biotin + 5-Deoxyadenosine + H+ + L-methionine  (cytoplasm)
   Genes: ERR1022380.contigs.RAST.CDS.1113

4. biotin-carboxyl-carrier-protein:carbon-dioxide ligase (ADP-forming) (BTNCLi)
   Holocarboxylase (biotin covalent bound to Lys residue of apoC) + ATP + Bicarbonate => ADP + Carboxybiotin-carboxyl-carrier protein + H+ + phosphate  (cytoplasm)
   Genes: ERR1022380.contigs.RAST.CDS.3458 and ERR1022380.contigs.RAST.CDS.3460 and unknown gene and ERR1022380.contigs.RAST.CDS.3534